# Carubv10016081m.g targets

Organism: Capsella rubella
Source: PlantRegMap
Method: promoter scan with the factor's binding motif, no further support

Genes with the motif in their promoter (242):
Carubv10000180m.g, Carubv10000284m.g, Carubv10000322m.g, Carubv10000582m.g, Carubv10000805m.g, Carubv10000809m.g, Carubv10000979m.g, Carubv10001154m.g, Carubv10001268m.g, Carubv10001807m.g, Carubv10002081m.g, Carubv10002305m.g, Carubv10002445m.g, Carubv10002868m.g, Carubv10003104m.g, Carubv10003241m.g, Carubv10003299m.g, Carubv10003331m.g, Carubv10003346m.g, Carubv10003473m.g, Carubv10003563m.g, Carubv10003677m.g, Carubv10003735m.g, Carubv10003793m.g, Carubv10003821m.g,
Carubv10004018m.g, Carubv10004099m.g, Carubv10004186m.g, Carubv10004271m.g, Carubv10004286m.g, Carubv10004439m.g, Carubv10004843m.g, Carubv10004855m.g, Carubv10004926m.g, Carubv10005059m.g, Carubv10005090m.g, Carubv10005163m.g, Carubv10005227m.g, Carubv10005252m.g, Carubv10005454m.g, Carubv10005657m.g, Carubv10005829m.g, Carubv10005908m.g, Carubv10006033m.g, Carubv10006209m.g, Carubv10006396m.g, Carubv10006455m.g, Carubv10006466m.g, Carubv10006551m.g, Carubv10006597m.g,
Carubv10006761m.g, Carubv10006792m.g, Carubv10006839m.g, Carubv10006980m.g, Carubv10007406m.g, Carubv10007698m.g, Carubv10007747m.g, Carubv10007834m.g, Carubv10007900m.g, Carubv10008113m.g, Carubv10008196m.g, Carubv10008483m.g, Carubv10008513m.g, Carubv10008523m.g, Carubv10008527m.g, Carubv10008823m.g, Carubv10009290m.g, Carubv10009353m.g, Carubv10009382m.g, Carubv10009460m.g, Carubv10009486m.g, Carubv10009537m.g, Carubv10009792m.g, Carubv10009849m.g, Carubv10010043m.g,
Carubv10010391m.g, Carubv10010467m.g, Carubv10010560m.g, Carubv10010602m.g, Carubv10010755m.g, Carubv10010784m.g, Carubv10011050m.g, Carubv10011121m.g, Carubv10011243m.g, Carubv10011438m.g, Carubv10011502m.g, Carubv10011504m.g, Carubv10011601m.g, Carubv10011610m.g, Carubv10011636m.g, Carubv10011645m.g, Carubv10011655m.g, Carubv10011714m.g, Carubv10011737m.g, Carubv10011836m.g, Carubv10011866m.g, Carubv10011881m.g, Carubv10012254m.g, Carubv10012301m.g, Carubv10012302m.g,
Carubv10012536m.g, Carubv10012795m.g, Carubv10013070m.g, Carubv10013094m.g, Carubv10013378m.g, Carubv10013538m.g, Carubv10013575m.g, Carubv10013769m.g, Carubv10014034m.g, Carubv10014048m.g, Carubv10014103m.g, Carubv10014150m.g, Carubv10014210m.g, Carubv10014412m.g, Carubv10014482m.g, Carubv10014491m.g, Carubv10014493m.g, Carubv10014543m.g, Carubv10014833m.g, Carubv10014882m.g, Carubv10015075m.g, Carubv10015150m.g, Carubv10015249m.g, Carubv10015396m.g, Carubv10015441m.g,
Carubv10015660m.g, Carubv10015731m.g, Carubv10015801m.g, Carubv10015831m.g, Carubv10015882m.g, Carubv10015995m.g, Carubv10016138m.g, Carubv10016264m.g, Carubv10016439m.g, Carubv10016484m.g, Carubv10016571m.g, Carubv10016709m.g, Carubv10016738m.g, Carubv10016864m.g, Carubv10016881m.g, Carubv10017030m.g, Carubv10017041m.g, Carubv10017071m.g, Carubv10017251m.g, Carubv10017276m.g, Carubv10017336m.g, Carubv10017349m.g, Carubv10017392m.g, Carubv10017433m.g, Carubv10017497m.g,
Carubv10017667m.g, Carubv10017688m.g, Carubv10017781m.g, Carubv10017833m.g, Carubv10017965m.g, Carubv10018008m.g, Carubv10018083m.g, Carubv10018216m.g, Carubv10018234m.g, Carubv10018254m.g, Carubv10018375m.g, Carubv10018493m.g, Carubv10018583m.g, Carubv10019157m.g, Carubv10019450m.g, Carubv10019809m.g, Carubv10019816m.g, Carubv10020335m.g, Carubv10020363m.g, Carubv10020437m.g, Carubv10020440m.g, Carubv10020779m.g, Carubv10020781m.g, Carubv10020800m.g, Carubv10020901m.g,
Carubv10020967m.g, Carubv10021027m.g, Carubv10021039m.g, Carubv10021232m.g, Carubv10021236m.g, Carubv10021420m.g, Carubv10021495m.g, Carubv10021517m.g, Carubv10021579m.g, Carubv10021591m.g, Carubv10021644m.g, Carubv10021805m.g, Carubv10021927m.g, Carubv10021996m.g, Carubv10022361m.g, Carubv10022604m.g, Carubv10022723m.g, Carubv10023268m.g, Carubv10023510m.g, Carubv10023548m.g, Carubv10023556m.g, Carubv10023623m.g, Carubv10023692m.g, Carubv10023771m.g, Carubv10023814m.g,
Carubv10023954m.g, Carubv10023965m.g, Carubv10023969m.g, Carubv10024100m.g, Carubv10024141m.g, Carubv10024685m.g, Carubv10024829m.g, Carubv10025130m.g, Carubv10025268m.g, Carubv10025694m.g, Carubv10025730m.g, Carubv10025954m.g, Carubv10025974m.g, Carubv10026023m.g, Carubv10026063m.g, Carubv10026103m.g, Carubv10026133m.g, Carubv10026296m.g, Carubv10026522m.g, Carubv10026543m.g, Carubv10026568m.g, Carubv10026597m.g, Carubv10026666m.g, Carubv10026987m.g, Carubv10027093m.g,
Carubv10027124m.g, Carubv10027209m.g, Carubv10027511m.g, Carubv10027556m.g, Carubv10027567m.g, Carubv10027610m.g, Carubv10027825m.g, Carubv10027870m.g, Carubv10028155m.g, Carubv10028170m.g, Carubv10028282m.g, Carubv10028439m.g, Carubv10028449m.g, Carubv10028474m.g, Carubv10028544m.g, Carubv10028587m.g, Carubv10028621m.g
